Organism: Syntrophus gentianae. Proteins placed by automatic annotation (unreviewed entries).

Sub-pathway: L-homoserine from L-aspartate
Step 1 of 3: aspartate kinase (EC 2.7.2.4). Genes: SAMN04489760_11034 (A0A1H7XCN5)
  L-aspartate + ATP = 4-phospho-L-aspartate + ADP [RHEA:23776]
Step 2 of 3: aspartate-semialdehyde dehydrogenase (EC 1.2.1.11). Genes: asd (SAMN04489760_12627, A0A1H7ZRT3)
  L-aspartate 4-semialdehyde + phosphate + NADP(+) = 4-phospho-L-aspartate + NADPH + H(+) [RHEA:24284]
Step 3 of 3: homoserine dehydrogenase (EC 1.1.1.3). Genes: SAMN04489760_11089 (A0A1H7XEZ2)
  L-homoserine + NADP(+) = L-aspartate 4-semialdehyde + NADPH + H(+) [RHEA:15761]

Sub-pathway: L-methionine from L-homocysteine (MetE route)
Step 1 of 1: 5-methyltetrahydropteroyltriglutamate--homocysteine S-methyltransferase (EC 2.1.1.14). Genes: metE (SAMN04489760_12926, A0A1H8A383)
  5-methyltetrahydropteroyltri-L-glutamate + L-homocysteine = tetrahydropteroyltri-L-glutamate + L-methionine [RHEA:21196]

Sub-pathway: L-methionine from L-homocysteine (MetH route)
Step 1 of 1: methionine synthase (EC 2.1.1.13). Genes: SAMN04489760_10383 (A0A1H7V8E6)
  (6S)-5-methyl-5,6,7,8-tetrahydrofolate + L-homocysteine = (6S)-5,6,7,8-tetrahydrofolate + L-methionine [RHEA:11172]

Sub-pathway: O-acetyl-L-homoserine from L-homoserine
Step 1 of 1: homoserine O-acetyltransferase (EC 2.3.1.31). Genes: metXA (SAMN04489760_11224, A0A1H7XVI0)
  L-homoserine + acetyl-CoA = O-acetyl-L-homoserine + CoA [RHEA:13701]

Pathway: L-methionine biosynthesis via de novo pathway (amino-acid biosynthesis) in Syntrophus gentianae.
